Fatty acid biosynthesis in Pontibacter burrus

Class: Lipid metabolism. Proteins placed by automatic annotation (unreviewed entries).

Member: beta-ketoacyl-[acyl-carrier-protein] synthase III (EC 2.3.1.180). Genes: fabH (GXP69_06740, A0A6B3LT22), fabH (GXP69_09205, A0A6B3LWB4)
  malonyl-[ACP] + acetyl-CoA + H(+) = 3-oxobutanoyl-[ACP] + CO2 + CoA [RHEA:12080]
Member: 3-oxoacyl-[acyl-carrier-protein] reductase (EC 1.1.1.100). Genes: fabG (GXP69_05245, A0A6B3LPV9)
  a (3R)-hydroxyacyl-[ACP] + NADP(+) = a 3-oxoacyl-[ACP] + NADPH + H(+) [RHEA:17397]
Member: beta-ketoacyl-[acyl-carrier-protein] synthase I (EC 2.3.1.41); beta-ketoacyl-[acyl-carrier-protein] synthase II (EC 2.3.1.179). Genes: fabF (GXP69_13220, A0A6B3LYB0)
  a fatty acyl-[ACP] + malonyl-[ACP] + H(+) = a 3-oxoacyl-[ACP] + holo-[ACP] + CO2 [RHEA:22836]
  (9Z)-hexadecenoyl-[ACP] + malonyl-[ACP] + H(+) = 3-oxo-(11Z)-octadecenoyl-[ACP] + holo-[ACP] + CO2 [RHEA:55040]
Other members. Genes: accB (GXP69_06730, A0A6B3LV79), acpP (GXP69_13225, A0A6B3LYX6)
